Pentose and glucuronate interconversion in Microlunatus parietis

Class: Carbohydrate metabolism. Proteins placed by automatic annotation (unreviewed entries).

Member: glucuronate isomerase (EC 5.3.1.12). Genes: BKA15_002333 (A0A7Y9I666)
  D-glucuronate = D-fructuronate [RHEA:13049]
Member: mannonate dehydratase (EC 4.2.1.8). Genes: BKA15_005634 (A0A7Y9ICP9)
  D-mannonate = 2-dehydro-3-deoxy-D-gluconate + H2O [RHEA:20097]
